A KEGG organism pathway
Organism: Micrococcus porci (Prokaryotes > Bacteria > Actinomycetota > Micrococcus)
Genes are placed on KEGG's reference pathway by orthology. The organism may not use every step.

Reactions
- Acetyl-CoA => Malonyl-CoA. ATP + Acetyl-CoA + HCO3- <=> ADP + Orthophosphate + Malonyl-CoA (R00742, EC 6.4.1.2). Catalysed by acetyl-CoA/propionyl-CoA/long-chain acyl-CoA carboxylase, biotin carboxylase, biotin carboxyl carrier protein: KW076_04435, KW076_11455.
- Malonyl-CoA + Acyl-carrier protein => Malonyl-[acyl-carrier protein]. Malonyl-CoA + Acyl-carrier protein <=> CoA + Malonyl-[acyl-carrier protein] (R01626, EC 2.3.1.39). Catalysed by [acyl-carrier-protein] S-malonyltransferase: KW076_09645.
- Very-long-chain acyl-CoA => Very-long-chain alpha-carboxyacyl-CoA. ATP + Very-long-chain acyl-CoA + HCO3- <=> ADP + Orthophosphate + Very-long-chain alpha-carboxyacyl-CoA (R13256, EC 6.4.1.-). Catalysed by acetyl-CoA/propionyl-CoA/long-chain acyl-CoA carboxylase, biotin carboxylase, biotin carboxyl carrier protein: KW076_04435, KW076_11455; propionyl-CoA/long-chain acyl-CoA carboxylase carboxyl transferase subunit: KW076_11435.
- Apo-[acyl-carrier protein] => Acyl-carrier protein. CoA + Apo-[acyl-carrier protein] <=> Adenosine 3',5'-bisphosphate + Acyl-carrier protein (R01625, EC 2.7.8.7). Catalysed by holo-[acyl-carrier protein] synthase: KW076_05670.

Other genes on the map
- KW076_09655: acyl carrier protein [K02078]

This pathway is Mycolic acid biosynthesis - Micrococcus porci.
KEGG pathway mpor00074
Class: Metabolism > Lipid metabolism

Mycolic acids are alpha-alkyl, beta-hydroxy long-chain fatty acids, which are essential components of the cell walls of mycobacteria and related bacteria such as Nocardia and Rhodococcus. The structures of mycolic acids are composed of a meromycolic chain and an alpha-branch. Functional groups and carbon chain lengths vary depending on the genus, species and strain levels of bacteria. Corynebacteria also synthesize mycolic acids, called corynomycolic acids, which are shorter and less modified than mycobacterial mycolic acids. In mycobacteria, the biosynthetic pathway starts with de novo synthesis and elongation of fatty acids by FAS I and FAS II, respectively. FAS II products undergo further elongation, desaturation and modification to produce meromycolic acids, while carboxylation of very-long-chain acyl-CoA further elongated by FAS I yields carboxyacyl-CoA (alpha-branch). Mycolic beta-ketoester formed by condensation of the activated meromycolic chain and the carboxylated acyl chain, upon reduction, leads to the mature mycolate, TMM (trehalose monomycolate). Mycolyltransferase (Ag85) then catalyzes the transfer of a mycolate from TMM to the cell wall arabinogalactan and to other TMMs to form mAGP and TDM (trehalose dimycolate), respectively.
